Organism: Shewanella algae. Proteins placed by automatic annotation (unreviewed entries).

Sub-pathway: acetoacetate from (S)-3-hydroxy-3-methylglutaryl-CoA
Step 1 of 1: hydroxymethylglutaryl-CoA lyase (EC 4.1.3.4). Genes: yngG (NCTC10738_00112, A0A379YJ31)
  (3S)-3-hydroxy-3-methylglutaryl-CoA = acetoacetate + acetyl-CoA [RHEA:24404]

Pathway: (S)-3-hydroxy-3-methylglutaryl-CoA degradation (metabolic intermediate metabolism) in Shewanella algae.
